Riboflavin biosynthesis in Bacillus thermotolerans

Class: Cofactor biosynthesis. Proteins placed by automatic annotation (unreviewed entries).

Sub-pathway: 2-hydroxy-3-oxobutyl phosphate from D-ribulose 5-phosphate
Step 1 of 1: 3,4-dihydroxy-2-butanone-4-phosphate synthase (EC 4.1.99.12); GTP cyclohydrolase II (EC 3.5.4.25). Genes: ribBA (QY95_02560, A0A0F5I0H0)
  D-ribulose 5-phosphate = (2S)-2-hydroxy-3-oxobutyl phosphate + formate + H(+) [RHEA:18457]
  GTP + 4 H2O = 2,5-diamino-6-hydroxy-4-(5-phosphoribosylamino)-pyrimidine + formate + 2 phosphate + 3 H(+) [RHEA:23704]

Sub-pathway: 5-amino-6-(D-ribitylamino)uracil from GTP
Step 1 of 4: GTP cyclohydrolase II (EC 3.5.4.25). Genes: QY95_03620 (A0A0F5HNW1)
  GTP + 4 H2O = 2,5-diamino-6-hydroxy-4-(5-phosphoribosylamino)-pyrimidine + formate + 2 phosphate + 3 H(+) [RHEA:23704]
Step 2 of 4: diaminohydroxyphosphoribosylaminopyrimidine deaminase (EC 3.5.4.26); 5-amino-6-(5-phosphoribosylamino)uracil reductase (EC 1.1.1.193). Genes: QY95_03623 (A0A0F5HQF0), QY95_02562 (A0A0F5HYW3)
  2,5-diamino-6-hydroxy-4-(5-phosphoribosylamino)-pyrimidine + H2O + H(+) = 5-amino-6-(5-phospho-D-ribosylamino)uracil + NH4(+) [RHEA:21868]
  5-amino-6-(5-phospho-D-ribitylamino)uracil + NADP(+) = 5-amino-6-(5-phospho-D-ribosylamino)uracil + NADPH + H(+) [RHEA:17845]

Sub-pathway: riboflavin from 2-hydroxy-3-oxobutyl phosphate and 5-amino-6-(D-ribitylamino)uracil
Step 1 of 2: 6,7-dimethyl-8-ribityllumazine synthase (EC 2.5.1.78). Genes: ribH (QY95_02559, A0A0F5HNQ9)
  (2S)-2-hydroxy-3-oxobutyl phosphate + 5-amino-6-(D-ribitylamino)uracil = 6,7-dimethyl-8-(1-D-ribityl)lumazine + phosphate + 2 H2O + H(+) [RHEA:26152]
